7,8-dihydroneopterin triphosphate biosynthesis in Flavobacterium sinopsychrotolerans

Class: Cofactor biosynthesis. Proteins placed by automatic annotation (unreviewed entries).

Sub-pathway: 7,8-dihydroneopterin triphosphate from GTP
Step 1 of 1: GTP cyclohydrolase I (EC 3.5.4.16). Genes: folE (SAMN04487942_0226, A0A1H8HJV3), folE (SAMN04487942_2373, A0A1H8NMZ1)
  GTP + H2O = 7,8-dihydroneopterin 3'-triphosphate + formate + H(+) [RHEA:17473]
